A KEGG organism pathway
Organism: Furfurilactobacillus rossiae (Prokaryotes > Bacteria > Bacilli > Furfurilactobacillus)
Genes are placed on KEGG's reference pathway by orthology. The organism may not use every step.
Only part of this genome's gene assignments is listed here.

Reactions
  1D-myo-Inositol 3-phosphate => myo-Inositol. 1D-myo-Inositol 3-phosphate + H2O <=> myo-Inositol + Orthophosphate (R01187, EC 3.1.3.25). Catalysed by myo-inositol-1(or 4)-monophosphatase: LROSL1_1450, LROSL1_1552.
  Inositol 1-phosphate => myo-Inositol. Inositol 1-phosphate + H2O <=> myo-Inositol + Orthophosphate (R01185, EC 3.1.3.25). Catalysed by myo-inositol-1(or 4)-monophosphatase: LROSL1_1450, LROSL1_1552.
  myo-Inositol <=> 2,4,6/3,5-Pentahydroxycyclohexanone. myo-Inositol + NAD+ <=> 2,4,6/3,5-Pentahydroxycyclohexanone + NADH + H+ (R01183, EC 1.1.1.18). Catalysed by myo-inositol 2-dehydrogenase / D-chiro-inositol 1-dehydrogenase: LROSL1_0250, LROSL1_0252, LROSL1_0254, LROSL1_0255.
  2,4,6/3,5-Pentahydroxycyclohexanone <=> 3D-3,5/4-Trihydroxycyclohexane-1,2-dione. 2,4,6/3,5-Pentahydroxycyclohexanone <=> 3D-3,5/4-Trihydroxycyclohexane-1,2-dione + H2O (R02782, EC 4.2.1.44). Catalysed by inosose dehydratase: LROSL1_0253.
  Glycerone phosphate => D-Glyceraldehyde 3-phosphate. D-Glyceraldehyde 3-phosphate <=> Glycerone phosphate (R01015, EC 5.3.1.1). Catalysed by triosephosphate isomerase (TIM): LROSL1_1885.
  myo-Inositol 4-phosphate => myo-Inositol. myo-Inositol 4-phosphate + H2O <=> myo-Inositol + Orthophosphate (R01186, EC 3.1.3.25). Catalysed by myo-inositol-1(or 4)-monophosphatase: LROSL1_1450, LROSL1_1552.
  1D-chiro-Inositol <=> 1-Keto-D-chiro-inositol. 1D-chiro-Inositol + NAD+ <=> 1-Keto-D-chiro-inositol + NADH + H+ (R09951, EC 1.1.1.369). Catalysed by myo-inositol 2-dehydrogenase / D-chiro-inositol 1-dehydrogenase: LROSL1_0250, LROSL1_0252, LROSL1_0254, LROSL1_0255.

This pathway is Inositol phosphate metabolism - Furfurilactobacillus rossiae.
KEGG pathway lros00562
Class: Metabolism > Carbohydrate metabolism
